# Lipid metabolism > galactolipid and sulfolipid biosynthesis > plastidial UDP-glucose pyrophosphorylase

Organism: Fragaria vesca
Source: MapMan bin assignment (PLAZA 5.0)

Genes assigned to this bin (1):
- FvH4_7g24830

Identifier: 5.3.5
Parent bin: Lipid metabolism > galactolipid and sulfolipid biosynthesis
